One subsystem of EMBL GEMs Sphingomonas hankookensis CN3, a genome-scale metabolic model of Sphingomonas hankookensis CN3: 3 reactions and 4 genes.
The model file names no subsystems; reactions are grouped by the subsystem or pathway that their identifiers have in BiGG, VMH, KEGG or MetaCyc, so a group may be only a fragment of its pathway.

reaction | equation | compartment | EC | gene rule | PMID
Beta-glucosidase | H2O + Cellobiose → 2 D-Glucose | cytosol | 3.2.1.74 | WP_066689862.1 or WP_084401252.1 | -
Alpha glucosidase | H2O + Maltose → 2 D-Glucose | cytosol | 3.2.1.20 | WP_066688061.1 | -
Alpha,alpha-trehalase | H2O + Trehalose → 2 D-Glucose | extracellular space | 3.2.1.28 | WP_084401475.1 | -

Subsystem: Starch and sucrose metabolism